Pyridoxine 5'-phosphate biosynthesis in Rhizobium lentis

Class: Cofactor biosynthesis. Proteins placed by automatic annotation (unreviewed entries).

Sub-pathway: pyridoxine 5'-phosphate from D-erythrose 4-phosphate
Step 4 of 5: 4-hydroxythreonine-4-phosphate dehydrogenase (EC 1.1.1.262). Genes: pdxA (GGI59_001909, A0A7W8ULL4)
  4-(phosphooxy)-L-threonine + NAD(+) = 3-amino-2-oxopropyl phosphate + CO2 + NADH [RHEA:32275]
Step 5 of 5: pyridoxine 5'-phosphate synthase (EC 2.6.99.2). Genes: pdxJ (GGI59_000545, A0A7W8XDQ8)
  3-amino-2-oxopropyl phosphate + 1-deoxy-D-xylulose 5-phosphate = pyridoxine 5'-phosphate + phosphate + 2 H2O + H(+) [RHEA:15265]
